Pathway: Carbon fixation pathways in prokaryotes - Natronorubrum aibiense
KEGG pathway nas00720
Organism: Natronorubrum aibiense (Prokaryotes > Archaea > Methanobacteriota > Natronorubrum)
Derived from the reference map by orthology, which does not show that the pathway is active here.
Class: Metabolism > Energy metabolism

Carbon fixation is an important pathway for autotrophs living in various environments. Plants and cyanobacteria fix CO2 as organic compounds using solar energy mainly by the reductive pentose phosphate cycle (also called Calvin cycle, Calvin-Benson cycle, or Calvin-Benson-Bassham cycle). There are, at least, five additional carbon fixation pathways known to exist in autotrophic bacteria and archaea, which differ in reducing compounds, energy source, and oxygen sensitivity of enzymes. (i) The reductive citric acid cycle (Arnon-Buchanan cycle) is found in microaerophiles and anaerobes, such as green sulfur bacteria. In one complete turn of this cycle, four molecules of CO2 are fixed by the enzymes that are sensitive to oxygen, resulting in the production of one molecule of oxaloacetate, which is itself an intermediate of the cycle. (ii) The reductive acetyl-CoA pathway (Wood-Ljungdahl pathway) is found in strictly anaerobic bacteria and archaea (Proteobacteria, Planctomycetes, Spirochaetes, and Euryarchaeota), some of which are methane-forming. A bifunctional enzyme, carbon monoxide dehydrogenase/acetyl-CoA synthase, catalyzes the reactions from CO2 to CO and from CO2 to a methyl group, and then to generate acetyl-CoA. (iii) The 3-hydroxypropionate bicycle is found in some green non-sulphur bacteria of the family Chloroflexaceae. In one complete turn of this bicycle, three molecules of bicarbonate are converted into one molecule of pyruvate. In addition, this bicycle provides the secondary benefit of useful intermediates for biosynthesis: acetyl-CoA, glyoxylate, and succinyl-CoA. (iv) The hydroxypropionate-hydroxybutyrate cycle is found in aerobic Crenarchaeota, Acidianus, Metallosphaera, and Sulfolobales. Some of the intermediates and the carboxylation reactions are the same as in the 3-hydroxypropionate bicycle. One complete turn of this cycle generates two molecules of acetyl-CoA, one of which is reutilized in the the cycle and the other is removed for cell material biosynthesis. (v) The dicarboxylate-hydroxybutyrate cycle was named after its intermediates: succinate (a kind of dicarboxylate) and hydroxybutyrate. This cycle has been found only in Ignicoccus hospitals, a strictly anaerobic hyperthermophilic archaea. Recent genome study suggests that this cycle may exist in Desulfurococcales (to which Ignicoccus belongs) and Thermoproteales (a taxon close to the origin of archaea). The first half of the cycle, from acetyl-CoA to succinate-CoA, corresponds to the reductive citric acid cycle and the latter half of the cycle, from succinate-CoA to two molecules of acetyl-CoA, corresponds to the hydroxypropionate-hydroxybutyrate cycle.

## Reductive citrate cycle (Arnon-Buchanan cycle) (module M00173, partly present)
1. Acetyl-CoA => Pyruvate. 2 Reduced ferredoxin + Acetyl-CoA + CO2 + 2 H+ <=> 2 Oxidized ferredoxin + Pyruvate + CoA (R01196, EC 1.2.7.1, 1.2.7.11). Catalysed by pyruvate ferredoxin oxidoreductase alpha subunit: GCU68_13160; pyruvate ferredoxin oxidoreductase beta subunit: GCU68_13165; 2-oxoglutarate/2-oxoacid ferredoxin oxidoreductase subunit alpha: GCU68_14435; 2-oxoglutarate/2-oxoacid ferredoxin oxidoreductase subunit beta: GCU68_14440.
2. Pyruvate => Phosphoenolpyruvate. ATP + Pyruvate + H2O <=> AMP + Phosphoenolpyruvate + Orthophosphate (R00199, EC 2.7.9.2). Catalysed by pyruvate, water dikinase: ppsA (GCU68_10155).
3. Phosphoenolpyruvate => Oxaloacetate. Orthophosphate + Oxaloacetate <=> H2O + Phosphoenolpyruvate + CO2 (R00345, EC 4.1.1.31). Catalysed by phosphoenolpyruvate carboxylase: GCU68_00325.
4. Oxaloacetate => (S)-Malate. (S)-Malate + NAD+ <=> Oxaloacetate + NADH + H+ (R00342, EC 1.1.1.37). Catalysed by malate dehydrogenase: GCU68_06035.
5. (S)-Malate <=> Fumarate. (S)-Malate <=> Fumarate + H2O (R01082, EC 4.2.1.2). Catalysed by fumarate hydratase, class II: GCU68_15070.
6. Fumarate <=> Succinate. Quinone + Succinate <=> Hydroquinone + Fumarate (R02164, EC 1.3.5.1). Catalysed by succinate dehydrogenase flavoprotein subunit: GCU68_10555, GCU68_10605; succinate dehydrogenase iron-sulfur subunit: sdhB (GCU68_10600); succinate dehydrogenase cytochrome b subunit: sdhC (GCU68_10590); succinate dehydrogenase membrane anchor subunit: GCU68_10595.
7. Succinate => Succinyl-CoA. ATP + Succinate + CoA <=> ADP + Orthophosphate + Succinyl-CoA (R00405, EC 6.2.1.5). Catalysed by succinyl-CoA synthetase alpha subunit: sucD (GCU68_15525); succinyl-CoA synthetase beta subunit: sucC (GCU68_15530).
8. Succinyl-CoA => 2-Oxoglutarate. 2 Reduced ferredoxin + Succinyl-CoA + CO2 + 2 H+ <=> 2 Oxidized ferredoxin + 2-Oxoglutarate + CoA (R01197, EC 1.2.7.11, 1.2.7.3). Catalysed by 2-oxoglutarate/2-oxoacid ferredoxin oxidoreductase subunit alpha: GCU68_14435; 2-oxoglutarate/2-oxoacid ferredoxin oxidoreductase subunit beta: GCU68_14440.
9. 2-Oxoglutarate => Isocitrate. Isocitrate + NADP+ <=> 2-Oxoglutarate + CO2 + NADPH + H+ (R00267, EC 1.1.1.42). Catalysed by isocitrate dehydrogenase: icd (GCU68_03295).
10. Isocitrate => cis-Aconitate. Isocitrate <=> cis-Aconitate + H2O (R01900, EC 4.2.1.3). Catalysed by aconitate hydratase: acnA (GCU68_14080), acnA (GCU68_17770).
11. cis-Aconitate => Citrate. Citrate <=> cis-Aconitate + H2O (R01325, EC 4.2.1.3). Catalysed by aconitate hydratase: acnA.
12. Citrate => (3S)-Citryl-CoA. Reaction R01322. No gene is listed for this step.
13. (3S)-Citryl-CoA => Oxaloacetate + Acetyl-CoA. Reaction R00354. No gene is listed for this step.

## Dicarboxylate-hydroxybutyrate cycle (module M00374, partly present)
1. Acetyl-CoA => Pyruvate. Reaction R01196 (GCU68_13160, GCU68_13165, GCU68_14435, GCU68_14440), as in step 1 of module M00173.
2. Pyruvate => Phosphoenolpyruvate. Reaction R00199 (ppsA), as in step 2 of module M00173.
3. Phosphoenolpyruvate => Oxaloacetate. Reaction R00345 (GCU68_00325), as in step 3 of module M00173.
4. Oxaloacetate => (S)-Malate. Reaction R00342 (GCU68_06035), as in step 4 of module M00173.
5. (S)-Malate <=> Fumarate. Reaction R01082 (GCU68_15070), as in step 5 of module M00173.
6. Fumarate <=> Succinate. Reaction R02164 (GCU68_10555, GCU68_10605, sdhB, sdhC, GCU68_10595), as in step 6 of module M00173.
7. Succinate => Succinyl-CoA. Reaction R00405 (sucD, sucC), as in step 7 of module M00173.
8. Succinyl-CoA => Succinate semialdehyde. Reaction R09280. No gene is listed for this step.
9. Succinate semialdehyde => 4-Hydroxybutanoic acid. Reaction R09281. No gene is listed for this step.
10. 4-Hydroxybutanoic acid => 4-Hydroxybutyryl-CoA. Reaction R09279. No gene is listed for this step.
11. 4-Hydroxybutyryl-CoA => Crotonoyl-CoA. Reaction R10782. No gene is listed for this step.
12. Crotonoyl-CoA => (S)-3-Hydroxybutanoyl-CoA. (S)-3-Hydroxybutanoyl-CoA <=> Crotonoyl-CoA + H2O (R03026, EC 4.2.1.17). Catalysed by enoyl-CoA hydratase / 3-hydroxyacyl-CoA dehydrogenase: GCU68_01510, GCU68_10525.
13. (S)-3-Hydroxybutanoyl-CoA => Acetoacetyl-CoA. (S)-3-Hydroxybutanoyl-CoA + NAD+ <=> Acetoacetyl-CoA + NADH + H+ (R01975, EC 1.1.1.35). Catalysed by enoyl-CoA hydratase / 3-hydroxyacyl-CoA dehydrogenase: GCU68_01510, GCU68_10525.
14. Acetoacetyl-CoA => Acetyl-CoA. 2 Acetyl-CoA <=> CoA + Acetoacetyl-CoA (R00238, EC 2.3.1.9). Catalysed by acetyl-CoA C-acetyltransferase: GCU68_06700, GCU68_10430, GCU68_15480, GCU68_19425, GCU68_19440, GCU68_20405, GCU68_20740.

## Further reactions
* Acetyl-CoA => Malonyl-CoA. ATP + Acetyl-CoA + HCO3- <=> ADP + Orthophosphate + Malonyl-CoA (R00742, EC 6.4.1.2). Catalysed by acetyl-CoA carboxylase biotin carboxyl carrier protein: GCU68_20980.
* (S)-Methylmalonyl-CoA => (R)-Methylmalonyl-CoA. (R)-Methylmalonyl-CoA <=> (S)-Methylmalonyl-CoA (R02765, EC 5.1.99.1). Catalysed by methylmalonyl-CoA/ethylmalonyl-CoA epimerase: mce (GCU68_14420), GCU68_16840.
* (R)-Methylmalonyl-CoA <=> Succinyl-CoA (R00833, EC 5.4.99.2). Catalysed by methylmalonyl-CoA mutase, N-terminal domain: GCU68_14405, GCU68_20450; methylmalonyl-CoA mutase, C-terminal domain: GCU68_10450, GCU68_20460.
* L-erythro-3-Methylmalyl-CoA => 2-Methylfumaryl-CoA. L-erythro-3-Methylmalyl-CoA <=> 2-Methylfumaryl-CoA + H2O (R05076, EC 4.2.1.148). Catalysed by 2-methylfumaryl-CoA hydratase: GCU68_13730.
* 10-Formyltetrahydrofolate => 5,10-Methenyltetrahydrofolate. 5,10-Methenyltetrahydrofolate + H2O <=> 10-Formyltetrahydrofolate + H+ (R01655, EC 3.5.4.9). Catalysed by methylenetetrahydrofolate dehydrogenase (NADP+) / methenyltetrahydrofolate cyclohydrolase: GCU68_14160.
* 5,10-Methenyltetrahydrofolate => 5,10-Methylenetetrahydrofolate. 5,10-Methylenetetrahydrofolate + NADP+ <=> 5,10-Methenyltetrahydrofolate + NADPH (R01220, EC 1.5.1.5). Catalysed by methylenetetrahydrofolate dehydrogenase (NADP+) / methenyltetrahydrofolate cyclohydrolase: GCU68_14160.
* Acetate => Acetyl-CoA. ATP + Acetate + CoA <=> AMP + Diphosphate + Acetyl-CoA (R00235, EC 6.2.1.1). Catalysed by acetyl-CoA synthetase: GCU68_02200, GCU68_02865, GCU68_06290, acs (GCU68_10845), acs (GCU68_10855), GCU68_12550, GCU68_14555, GCU68_20025, GCU68_20420.

## Compounds on the reference map, across all species
CO2; Pyruvate; Acetyl-CoA; 2-Oxoglutarate; Acetate; Oxaloacetate; Succinate; Glyoxylate; Formate; Phosphoenolpyruvate; Malonyl-CoA; Succinyl-CoA; Propanoyl-CoA; Tetrahydrofolate; Fumarate; 5,10-Methylenetetrahydrofolate; (S)-Malate; Citrate; 3-Oxopropanoate; Acetyl phosphate; Succinate semialdehyde; 10-Formyltetrahydrofolate; CO; HCO3-; Isocitrate; Acetoacetyl-CoA; cis-Aconitate; 5-Methyltetrahydrofolate; 5,10-Methenyltetrahydrofolate; (3S)-Citryl-CoA; (S)-Methylmalonyl-CoA; Crotonoyl-CoA; Propenoyl-CoA; 4-Hydroxybutanoic acid; (3S)-Citramalyl-CoA; 3-Hydroxypropanoate; (S)-3-Hydroxybutanoyl-CoA; (R)-Methylmalonyl-CoA; L-Malyl-CoA; 3-Hydroxypropionyl-CoA; L-erythro-3-Methylmalyl-CoA; 2-Methylfumaryl-CoA; 4-Hydroxybutyryl-CoA; 3-Methylfumaryl-CoA

## Related pathways
* Carbon fixation by Calvin cycle
